molybdenum cofactor biosynthesis in Aeromonas bestiarum
Subsystem of Aeromonas_bestiarum_S14_bc14_testmultiplegenomes (TheMEMOLab/SalmonMicrobialGenomeAtlas_SMGA), a genome-scale metabolic model of Aeromonas bestiarum. It holds 6 reactions and 7 genes.
The model file names no subsystems; reactions are grouped by the subsystem or pathway that their identifiers have in BiGG, VMH, KEGG or MetaCyc, so a group may be only a fragment of its pathway.

reaction | equation | compartment | EC | gene rule | PMID
ATP molybdopterin adenylyltransferase | ATP + M02488 ⇌ Diphosphate + 5'-O-{[({[(5aR,8R,9aR)-2-amino-4-oxo-6-sulfanyl-7-sulfido-3,5,5a,8,9a,10-hexahydro-4H-pyrano[3,2-g]pteridin-8-yl]methoxy}phosphinato)oxy]phosphinato}adenosine | cytosol | 2.7.7.75 | Aeromonas_bestiarum_S14_bc14__testmultiplegenomes.RAST.CDS.4109 | -
adenylyl molybdopterin molybdate molybdate transferase AMP forming | H+ + 5'-O-{[({[(5aR,8R,9aR)-2-amino-4-oxo-6-sulfanyl-7-sulfido-3,5,5a,8,9a,10-hexahydro-4H-pyrano[3,2-g]pteridin-8-yl]methoxy}phosphinato)oxy]phosphinato}adenosine + Molybdate → H2O + AMP + Mo-molybdopterin | cytosol | 2.10.1.1 | Aeromonas_bestiarum_S14_bc14__testmultiplegenomes.RAST.CDS.2260 or Aeromonas_bestiarum_S14_bc14__testmultiplegenomes.RAST.CDS.3812 | -
adenylyltransferase and sulfurtransferase MOCS3 | Diphosphate + Carboxyadenylated-MPT-synthases → ATP + cpd27484 | cytosol | 2.7.7.80 | Aeromonas_bestiarum_S14_bc14__testmultiplegenomes.RAST.CDS.2259 | -
thiocarboxylated molybdopterin synthase cyclic pyranopterin monophosphate sulfurtransferase | M02488 + 2 cpd27484 → H2O + 8-amino-2,12,12-trihydroxy-4,4a,5a,6,9,10,11,11a,12,12a-decahydro-[1,3,2]dioxaphosphinino[4',5':5,6]pyrano[3,2-g]pteridine 2-oxide + 2 Thiocarboxylated-MPT-synthases | cytosol | 2.8.1.12 | Aeromonas_bestiarum_S14_bc14__testmultiplegenomes.RAST.CDS.2249 | -
R_rxn45996 | H2O + (8S)-3',8-cyclo-7,8-dihydroguanosine 5'-triphosphate ⇌ Diphosphate + 8-amino-2,12,12-trihydroxy-4,4a,5a,6,9,10,11,11a,12,12a-decahydro-[1,3,2]dioxaphosphinino[4',5':5,6]pyrano[3,2-g]pteridine 2-oxide | cytosol | 4.6.1.17 | Aeromonas_bestiarum_S14_bc14__testmultiplegenomes.RAST.CDS.2247 | -
R_rxn45425 | S-Adenosyl-L-methionine + GTP + A(H2) ⇌ H+ + L-Methionine + 5'-Deoxyadenosine + an oxidized electron carrier + (8S)-3',8-cyclo-7,8-dihydroguanosine 5'-triphosphate | cytosol | 4.1.99.22 | Aeromonas_bestiarum_S14_bc14__testmultiplegenomes.RAST.CDS.2238 | -